MapMan bin: Photosynthesis > photophosphorylation > chlororespiration > NADH dehydrogenase-like (NDH) complex > subcomplex A > component NdhN
Species: Davidia involucrata
Database: MapMan bin assignment (PLAZA 5.0)
Identifier: 1.1.8.1.2.7
Parent bin: Photosynthesis > photophosphorylation > chlororespiration > NADH dehydrogenase-like (NDH) complex > subcomplex A

Genes assigned to this bin (1):
- Dinv12295
